A KEGG organism pathway
Organism: Cytobacillus dafuensis (Prokaryotes > Bacteria > Bacilli > Cytobacillus)
Derived from the reference map by orthology, which does not show that the pathway is active here.
Only part of this genome's gene assignments is listed here.

Reactions:
Chorismate => Anthranilate. Chorismate + L-Glutamine <=> Anthranilate + Pyruvate + L-Glutamate (R00986, EC 4.1.3.27). Catalysed by anthranilate synthase component I: trpE (FSZ17_13715); anthranilate synthase component II: FSZ17_13710.

This pathway is Phenazine biosynthesis - Cytobacillus dafuensis.
KEGG pathway bda00405
Class: Metabolism > Biosynthesis of other secondary metabolites
